Fructose and mannose metabolism in Helicobacter hepaticus ATCC 51449
Subsystem of AGORA2 Helicobacter hepaticus ATCC 51449, a genome-scale metabolic model of Helicobacter hepaticus ATCC 51449, version 2.01. It holds 6 reactions and 5 genes.
Reactions are grouped by the subsystem they have in other AGORA2 strains.

reaction | equation | compartment | EC | gene rule | PMID
D-Fructose 1-Phosphate D-Glyceraldehyde-3-Phosphate-Lyase | D-Fructose 1-phosphate ⇌ Dihydroxyacetone phosphate + D-Glyceraldehyde | cytoplasm | 4.1.2.13 | HH_RS00540 | -
Mannose-1-Phosphate Guanylyltransferase (GDP) | GDP + proton + D-Mannose 1-phosphate → GDP-alpha-D-mannose(2-) + hydrogenphosphate | cytoplasm | 2.7.7.22 | HH_RS03350 | -
GDP-D-Mannose Dehydratase | GDP-alpha-D-mannose(2-) → GDP-4-dehydro-6-deoxy-alpha-D-mannose(2-) + Water | cytoplasm | 4.2.1.47 | HH_RS00850 | -
GDP-L-Fucose Synthase | GDP-4-dehydro-6-deoxy-alpha-D-mannose(2-) + proton + Nicotinamide adenine dinucleotide phosphate - reduced → GDP-L-fucose(2-) + Nicotinamide adenine dinucleotide phosphate | cytoplasm | 1.1.1.271 | HH_RS00855 | -
Phosphomannomutase | D-Mannose 1-phosphate ⇌ D-Mannose 6-phosphate | cytoplasm | 5.4.2.8 | HH_RS03045 | -
Mannose-6-Phosphate Isomerase | D-Mannose 6-phosphate ⇌ D-Fructose 6-phosphate | cytoplasm | 5.3.1.8 | HH_RS03350 | -

Genes: HH_RS00540, HH_RS00855, HH_RS00850, HH_RS03350, HH_RS03045